Organism: Enterococcus gallinarum. Proteins placed by automatic annotation (unreviewed entries).

Sub-pathway: formate from pyruvate
Step 1 of 1: formate C-acetyltransferase (EC 2.3.1.54). Genes: pflB (NCTC12360_01216, A0A376GZG4)
  formate + acetyl-CoA = pyruvate + CoA [RHEA:11844]

Pathway: pyruvate fermentation (fermentation) in Enterococcus gallinarum.
